Organism: Davidia involucrata
Source: MapMan bin assignment (PLAZA 5.0)

Genes assigned to this bin (2):
- Dinv11496
- Dinv33795

MapMan bin: Photosynthesis > photophosphorylation > ATP synthase complex > assembly > assembly factor (BFA1)
Identifier: 1.1.9.3.2
Parent bin: Photosynthesis > photophosphorylation > ATP synthase complex > assembly
